MapMan bin: Lipid metabolism > lipid degradation > glycerol metabolism > glycerol-3-phosphatase
Species: Cucumis sativus L.
Database: MapMan bin assignment (PLAZA 5.0)
Identifier: 5.7.4.1
Parent bin: Lipid metabolism > lipid degradation > glycerol metabolism

Genes assigned to this bin (1):
- CsaV3_1G031600
